Organism: Methylophaga lonarensis MPL. Proteins placed by automatic annotation (unreviewed entries).

Sub-pathway: 3-deoxy-D-manno-octulosonate from D-ribulose 5-phosphate
Step 2 of 3: 3-deoxy-8-phosphooctulonate synthase (EC 2.5.1.55). Genes: kdsA (MPL1_10157, M7NUK1)
  D-arabinose 5-phosphate + phosphoenolpyruvate + H2O = 3-deoxy-alpha-D-manno-2-octulosonate-8-phosphate + phosphate [RHEA:14053]

Pathway: 3-deoxy-D-manno-octulosonate biosynthesis (carbohydrate biosynthesis) in Methylophaga lonarensis MPL.
